Glycerolipid metabolism in Saccharomyces cerevisiae S288C (part 2 of 7)
Subsystem of ecMitoYeast_batch_w_carriers (mitoYeast-GEM), a genome-scale metabolic model of Saccharomyces cerevisiae S288C. It holds 731 reactions and 29 genes.

- triglyceride (1-16:1, 2-16:1, 3-18:1) [endoplasmic reticulum membrane] + 1-acylglycerophosphocholine (16:0) [endoplasmic reticulum membrane] + 0.080221 holo_prot_P40345 [cytoplasm] → diglyceride (1-16:1, 2-16:1) [endoplasmic reticulum membrane] + phosphatidylcholine (1-16:0, 2-18:1) [endoplasmic reticulum membrane]. PC (1-16:0, 2-18:1) diacylglycerol (1-16:1, 2-16:1) acyltransferase, ER membrane (reversible) (No1), encoded by LRO1 [YNR008W].
- diglyceride (1-16:1, 2-16:1) [endoplasmic reticulum membrane] + phosphatidylcholine (1-16:0, 2-16:1) [endoplasmic reticulum membrane] + 0.080221 holo_prot_P40345 [cytoplasm] → triglyceride (1-16:1, 2-16:1, 3-16:1) [endoplasmic reticulum membrane] + 1-acylglycerophosphocholine (16:0) [endoplasmic reticulum membrane]. PC (1-16:0, 2-16:1) diacylglycerol (1-16:1, 2-16:1) acyltransferase, ER membrane (No1), encoded by LRO1 [YNR008W].
- triglyceride (1-16:1, 2-16:1, 3-16:1) [endoplasmic reticulum membrane] + 1-acylglycerophosphocholine (16:1) [endoplasmic reticulum membrane] + 0.080221 holo_prot_P40345 [cytoplasm] → diglyceride (1-16:1, 2-16:1) [endoplasmic reticulum membrane] + phosphatidylcholine (1-16:1, 2-16:1) [endoplasmic reticulum membrane]. PC (1-16:1, 2-16:1) diacylglycerol (1-16:1, 2-16:1) acyltransferase, ER membrane (reversible) (No1), encoded by LRO1 [YNR008W].
- diglyceride (1-16:1, 2-16:1) [endoplasmic reticulum membrane] + phosphatidylcholine (1-16:1, 2-16:1) [endoplasmic reticulum membrane] + 0.080221 holo_prot_P40345 [cytoplasm] → triglyceride (1-16:1, 2-16:1, 3-16:1) [endoplasmic reticulum membrane] + 1-acylglycerophosphocholine (16:1) [endoplasmic reticulum membrane]. PC (1-16:1, 2-16:1) diacylglycerol (1-16:1, 2-16:1) acyltransferase, ER membrane (No1), encoded by LRO1 [YNR008W].
- triglyceride (1-16:1, 2-16:1, 3-16:1) [endoplasmic reticulum membrane] + 1-acylglycerophosphocholine (18:1) [endoplasmic reticulum membrane] + 0.080221 holo_prot_P40345 [cytoplasm] → diglyceride (1-16:1, 2-16:1) [endoplasmic reticulum membrane] + phosphatidylcholine (1-18:1, 2-16:1) [endoplasmic reticulum membrane]. PC (1-18:1, 2-16:1) diacylglycerol (1-16:1, 2-16:1) acyltransferase, ER membrane (reversible) (No1), encoded by LRO1 [YNR008W].
- diglyceride (1-16:1, 2-16:1) [endoplasmic reticulum membrane] + phosphatidylcholine (1-18:0, 2-16:1) [endoplasmic reticulum membrane] + 0.080221 holo_prot_P40345 [cytoplasm] → triglyceride (1-16:1, 2-16:1, 3-16:1) [endoplasmic reticulum membrane] + 1-acylglycerophosphocholine (18:0) [endoplasmic reticulum membrane]. PC (1-18:0, 2-16:1) diacylglycerol (1-16:1, 2-16:1) acyltransferase, ER membrane (No1), encoded by LRO1 [YNR008W].
- triglyceride (1-16:1, 2-16:1, 3-18:1) [endoplasmic reticulum membrane] + 1-acylglycerophosphocholine (18:0) [endoplasmic reticulum membrane] + 0.080221 holo_prot_P40345 [cytoplasm] → diglyceride (1-16:1, 2-16:1) [endoplasmic reticulum membrane] + phosphatidylcholine (1-18:0, 2-18:1) [endoplasmic reticulum membrane]. PC (1-18:0, 2-18:1) diacylglycerol (1-16:1, 2-16:1) acyltransferase, ER membrane (reversible) (No1), encoded by LRO1 [YNR008W].
- diglyceride (1-16:1, 2-16:1) [endoplasmic reticulum membrane] + phosphatidylcholine (1-18:1, 2-16:1) [endoplasmic reticulum membrane] + 0.080221 holo_prot_P40345 [cytoplasm] → triglyceride (1-16:1, 2-16:1, 3-16:1) [endoplasmic reticulum membrane] + 1-acylglycerophosphocholine (18:1) [endoplasmic reticulum membrane]. PC (1-18:1, 2-16:1) diacylglycerol (1-16:1, 2-16:1) acyltransferase, ER membrane (No1), encoded by LRO1 [YNR008W].
- triglyceride (1-16:1, 2-16:1, 3-18:1) [endoplasmic reticulum membrane] + 1-acylglycerophosphocholine (18:1) [endoplasmic reticulum membrane] + 0.080221 holo_prot_P40345 [cytoplasm] → diglyceride (1-16:1, 2-16:1) [endoplasmic reticulum membrane] + phosphatidylcholine (1-18:1, 2-18:1) [endoplasmic reticulum membrane]. PC (1-18:1, 2-18:1) diacylglycerol (1-16:1, 2-16:1) acyltransferase, ER membrane (reversible) (No1), encoded by LRO1 [YNR008W].
- diglyceride (1-16:1, 2-16:1) [endoplasmic reticulum membrane] + phosphatidylcholine (1-16:0, 2-18:1) [endoplasmic reticulum membrane] + 0.080221 holo_prot_P40345 [cytoplasm] → triglyceride (1-16:1, 2-16:1, 3-18:1) [endoplasmic reticulum membrane] + 1-acylglycerophosphocholine (16:0) [endoplasmic reticulum membrane]. PC (1-16:0, 2-18:1) diacylglycerol (1-16:1, 2-16:1) acyltransferase, ER membrane (No1), encoded by LRO1 [YNR008W].
- triglyceride (1-16:1, 2-16:1, 3-18:1) [endoplasmic reticulum membrane] + 1-acylglycerophosphocholine (16:1) [endoplasmic reticulum membrane] + 0.080221 holo_prot_P40345 [cytoplasm] → diglyceride (1-16:1, 2-16:1) [endoplasmic reticulum membrane] + phosphatidylcholine (1-16:1, 2-18:1) [endoplasmic reticulum membrane]. PC (1-16:1, 2-18:1) diacylglycerol (1-16:1, 2-16:1) acyltransferase, ER membrane (reversible) (No1), encoded by LRO1 [YNR008W].
- diglyceride (1-16:1, 2-16:1) [endoplasmic reticulum membrane] + phosphatidylcholine (1-16:1, 2-18:1) [endoplasmic reticulum membrane] + 0.080221 holo_prot_P40345 [cytoplasm] → triglyceride (1-16:1, 2-16:1, 3-18:1) [endoplasmic reticulum membrane] + 1-acylglycerophosphocholine (16:1) [endoplasmic reticulum membrane]. PC (1-16:1, 2-18:1) diacylglycerol (1-16:1, 2-16:1) acyltransferase, ER membrane (No1), encoded by LRO1 [YNR008W].
- triglyceride (1-18:0, 2-16:1, 3-16:1) [endoplasmic reticulum membrane] + 1-acylglycerophosphocholine (16:1) [endoplasmic reticulum membrane] + 0.080221 holo_prot_P40345 [cytoplasm] → diglyceride (1-18:0, 2-16:1) [endoplasmic reticulum membrane] + phosphatidylcholine (1-16:1, 2-16:1) [endoplasmic reticulum membrane]. PC (1-16:1, 2-16:1) diacylglycerol (1-18:0, 2-16:1) acyltransferase, ER membrane (reversible) (No1), encoded by LRO1 [YNR008W].
- palmitoyl-CoA + diglyceride (1-18:0, 2-16:1) → pmet_r_2372 in the endoplasmic reticulum membrane. diacylglycerol acyltransferase (1-18:0, 2-16:1, 3-16:0), ER membrane (arm), encoded by ARE1 [YCR048W] or ARE2 [YNR019W] or DGA1 [YOR245C].
- 2.69e-08 holo_prot_P25628 [cytoplasm] + pmet_r_2372 [endoplasmic reticulum membrane] → CoA [endoplasmic reticulum membrane] + triglyceride (1-18:0, 2-16:1, 3-16:0) [endoplasmic reticulum membrane]. diacylglycerol acyltransferase (1-18:0, 2-16:1, 3-16:0), ER membrane (No1), encoded by ARE1 [YCR048W].
- 2.69e-08 holo_prot_P53629 [cytoplasm] + pmet_r_2372 [endoplasmic reticulum membrane] → CoA [endoplasmic reticulum membrane] + triglyceride (1-18:0, 2-16:1, 3-16:0) [endoplasmic reticulum membrane]. diacylglycerol acyltransferase (1-18:0, 2-16:1, 3-16:0), ER membrane (No2), encoded by ARE2 [YNR019W].
- 0.00030193 holo_prot_Q08650 [cytoplasm] + pmet_r_2372 [endoplasmic reticulum membrane] → CoA [endoplasmic reticulum membrane] + triglyceride (1-18:0, 2-16:1, 3-16:0) [endoplasmic reticulum membrane]. diacylglycerol acyltransferase (1-18:0, 2-16:1, 3-16:0), ER membrane (No3), encoded by DGA1 [YOR245C].
- palmitoleoyl-CoA(4-) + diglyceride (1-18:0, 2-16:1) → pmet_r_2380 in the endoplasmic reticulum membrane. diacylglycerol acyltransferase (1-18:0, 2-16:1, 3-16:1), ER membrane (arm), encoded by ARE1 [YCR048W] or ARE2 [YNR019W] or DGA1 [YOR245C].
- 2.69e-08 holo_prot_P25628 [cytoplasm] + pmet_r_2380 [endoplasmic reticulum membrane] → CoA [endoplasmic reticulum membrane] + triglyceride (1-18:0, 2-16:1, 3-16:1) [endoplasmic reticulum membrane]. diacylglycerol acyltransferase (1-18:0, 2-16:1, 3-16:1), ER membrane (No1), encoded by ARE1 [YCR048W].
- triglyceride (1-18:0, 2-16:1, 3-16:1) [endoplasmic reticulum membrane] + 1-acylglycerophosphoethanolamine (16:0) [endoplasmic reticulum membrane] + 0.080221 holo_prot_P40345 [cytoplasm] → diglyceride (1-18:0, 2-16:1) [endoplasmic reticulum membrane] + phosphatidylethanolamine (1-16:0, 2-16:1) [endoplasmic reticulum membrane]. PE (1-16:0, 2-16:1) diacylglycerol (1-18:0, 2-16:1) acyltransferase, ER membrane (reversible) (No1), encoded by LRO1 [YNR008W].
- stearoyl-CoA + diglyceride (1-18:0, 2-16:1) → pmet_r_2388 in the endoplasmic reticulum membrane. diacylglycerol acyltransferase (1-18:0, 2-16:1, 3-18:0), ER membrane (arm), encoded by ARE1 [YCR048W] or ARE2 [YNR019W] or DGA1 [YOR245C].
- 2.69e-08 holo_prot_P25628 [cytoplasm] + pmet_r_2388 [endoplasmic reticulum membrane] → CoA [endoplasmic reticulum membrane] + triglyceride (1-18:0, 2-16:1, 3-18:0) [endoplasmic reticulum membrane]. diacylglycerol acyltransferase (1-18:0, 2-16:1, 3-18:0), ER membrane (No1), encoded by ARE1 [YCR048W].
- 2.69e-08 holo_prot_P53629 [cytoplasm] + pmet_r_2388 [endoplasmic reticulum membrane] → CoA [endoplasmic reticulum membrane] + triglyceride (1-18:0, 2-16:1, 3-18:0) [endoplasmic reticulum membrane]. diacylglycerol acyltransferase (1-18:0, 2-16:1, 3-18:0), ER membrane (No2), encoded by ARE2 [YNR019W].
- 0.00030193 holo_prot_Q08650 [cytoplasm] + pmet_r_2388 [endoplasmic reticulum membrane] → CoA [endoplasmic reticulum membrane] + triglyceride (1-18:0, 2-16:1, 3-18:0) [endoplasmic reticulum membrane]. diacylglycerol acyltransferase (1-18:0, 2-16:1, 3-18:0), ER membrane (No3), encoded by DGA1 [YOR245C].
- oleoyl-CoA + diglyceride (1-18:0, 2-16:1) → pmet_r_2396 in the endoplasmic reticulum membrane. diacylglycerol acyltransferase (1-18:0, 2-16:1, 3-18:1), ER membrane (arm), encoded by ARE1 [YCR048W] or ARE2 [YNR019W] or DGA1 [YOR245C].
- 2.69e-08 holo_prot_P25628 [cytoplasm] + pmet_r_2396 [endoplasmic reticulum membrane] → CoA [endoplasmic reticulum membrane] + triglyceride (1-18:0, 2-16:1, 3-18:1) [endoplasmic reticulum membrane]. diacylglycerol acyltransferase (1-18:0, 2-16:1, 3-18:1), ER membrane (No1), encoded by ARE1 [YCR048W].
- triglyceride (1-18:0, 2-16:1, 3-18:1) [endoplasmic reticulum membrane] + 1-acylglycerophosphoethanolamine (16:0) [endoplasmic reticulum membrane] + 0.080221 holo_prot_P40345 [cytoplasm] → diglyceride (1-18:0, 2-16:1) [endoplasmic reticulum membrane] + phosphatidylethanolamine (1-16:0, 2-18:1) [endoplasmic reticulum membrane]. PE (1-16:0, 2-18:1) diacylglycerol (1-18:0, 2-16:1) acyltransferase, ER membrane (reversible) (No1), encoded by LRO1 [YNR008W].
- diglyceride (1-18:0, 2-16:1) [endoplasmic reticulum membrane] + phosphatidylethanolamine (1-16:0, 2-16:1) [endoplasmic reticulum membrane] + 0.080221 holo_prot_P40345 [cytoplasm] → triglyceride (1-18:0, 2-16:1, 3-16:1) [endoplasmic reticulum membrane] + 1-acylglycerophosphoethanolamine (16:0) [endoplasmic reticulum membrane]. PE (1-16:0, 2-16:1) diacylglycerol (1-18:0, 2-16:1) acyltransferase, ER membrane (No1), encoded by LRO1 [YNR008W].
- triglyceride (1-18:0, 2-16:1, 3-16:1) [endoplasmic reticulum membrane] + 1-acylglycerophosphoethanolamine (16:1) [endoplasmic reticulum membrane] + 0.080221 holo_prot_P40345 [cytoplasm] → diglyceride (1-18:0, 2-16:1) [endoplasmic reticulum membrane] + phosphatidylethanolamine (1-16:1, 2-16:1) [endoplasmic reticulum membrane]. PE (1-16:1, 2-16:1) diacylglycerol (1-18:0, 2-16:1) acyltransferase, ER membrane (reversible) (No1), encoded by LRO1 [YNR008W].
- diglyceride (1-18:0, 2-16:1) [endoplasmic reticulum membrane] + phosphatidylethanolamine (1-16:1, 2-16:1) [endoplasmic reticulum membrane] + 0.080221 holo_prot_P40345 [cytoplasm] → triglyceride (1-18:0, 2-16:1, 3-16:1) [endoplasmic reticulum membrane] + 1-acylglycerophosphoethanolamine (16:1) [endoplasmic reticulum membrane]. PE (1-16:1, 2-16:1) diacylglycerol (1-18:0, 2-16:1) acyltransferase, ER membrane (No1), encoded by LRO1 [YNR008W].
- triglyceride (1-18:0, 2-16:1, 3-16:1) [endoplasmic reticulum membrane] + 1-acylglycerophosphoethanolamine (18:0) [endoplasmic reticulum membrane] + 0.080221 holo_prot_P40345 [cytoplasm] → diglyceride (1-18:0, 2-16:1) [endoplasmic reticulum membrane] + phosphatidylethanolamine (1-18:0, 2-16:1) [endoplasmic reticulum membrane]. PE (1-18:0, 2-16:1) diacylglycerol (1-18:0, 2-16:1) acyltransferase, ER membrane (reversible) (No1), encoded by LRO1 [YNR008W].
- diglyceride (1-18:0, 2-16:1) [endoplasmic reticulum membrane] + phosphatidylethanolamine (1-18:0, 2-16:1) [endoplasmic reticulum membrane] + 0.080221 holo_prot_P40345 [cytoplasm] → triglyceride (1-18:0, 2-16:1, 3-16:1) [endoplasmic reticulum membrane] + 1-acylglycerophosphoethanolamine (18:0) [endoplasmic reticulum membrane]. PE (1-18:0, 2-16:1) diacylglycerol (1-18:0, 2-16:1) acyltransferase, ER membrane (No1), encoded by LRO1 [YNR008W].
- triglyceride (1-18:0, 2-16:1, 3-16:1) [endoplasmic reticulum membrane] + 1-acylglycerophosphoethanolamine (18:1) [endoplasmic reticulum membrane] + 0.080221 holo_prot_P40345 [cytoplasm] → diglyceride (1-18:0, 2-16:1) [endoplasmic reticulum membrane] + phosphatidylethanolamine (1-18:1, 2-16:1) [endoplasmic reticulum membrane]. PE (1-18:1, 2-16:1) diacylglycerol (1-18:0, 2-16:1) acyltransferase, ER membrane (reversible) (No1), encoded by LRO1 [YNR008W].
- diglyceride (1-18:0, 2-16:1) [endoplasmic reticulum membrane] + phosphatidylethanolamine (1-18:1, 2-16:1) [endoplasmic reticulum membrane] + 0.080221 holo_prot_P40345 [cytoplasm] → triglyceride (1-18:0, 2-16:1, 3-16:1) [endoplasmic reticulum membrane] + 1-acylglycerophosphoethanolamine (18:1) [endoplasmic reticulum membrane]. PE (1-18:1, 2-16:1) diacylglycerol (1-18:0, 2-16:1) acyltransferase, ER membrane (No1), encoded by LRO1 [YNR008W].
- triglyceride (1-18:0, 2-16:1, 3-16:1) [endoplasmic reticulum membrane] + 1-acylglycerophosphocholine (16:0) [endoplasmic reticulum membrane] + 0.080221 holo_prot_P40345 [cytoplasm] → diglyceride (1-18:0, 2-16:1) [endoplasmic reticulum membrane] + phosphatidylcholine (1-16:0, 2-16:1) [endoplasmic reticulum membrane]. PC (1-16:0, 2-16:1) diacylglycerol (1-18:0, 2-16:1) acyltransferase, ER membrane (reversible) (No1), encoded by LRO1 [YNR008W].
- diglyceride (1-18:0, 2-16:1) [endoplasmic reticulum membrane] + phosphatidylethanolamine (1-16:0, 2-18:1) [endoplasmic reticulum membrane] + 0.080221 holo_prot_P40345 [cytoplasm] → triglyceride (1-18:0, 2-16:1, 3-18:1) [endoplasmic reticulum membrane] + 1-acylglycerophosphoethanolamine (16:0) [endoplasmic reticulum membrane]. PE (1-16:0, 2-18:1) diacylglycerol (1-18:0, 2-16:1) acyltransferase, ER membrane (No1), encoded by LRO1 [YNR008W].
- triglyceride (1-18:0, 2-16:1, 3-18:1) [endoplasmic reticulum membrane] + 1-acylglycerophosphoethanolamine (16:1) [endoplasmic reticulum membrane] + 0.080221 holo_prot_P40345 [cytoplasm] → diglyceride (1-18:0, 2-16:1) [endoplasmic reticulum membrane] + phosphatidylethanolamine (1-16:1, 2-18:1) [endoplasmic reticulum membrane]. PE (1-16:1, 2-18:1) diacylglycerol (1-18:0, 2-16:1) acyltransferase, ER membrane (reversible) (No1), encoded by LRO1 [YNR008W].
- diglyceride (1-18:0, 2-16:1) [endoplasmic reticulum membrane] + phosphatidylethanolamine (1-16:1, 2-18:1) [endoplasmic reticulum membrane] + 0.080221 holo_prot_P40345 [cytoplasm] → triglyceride (1-18:0, 2-16:1, 3-18:1) [endoplasmic reticulum membrane] + 1-acylglycerophosphoethanolamine (16:1) [endoplasmic reticulum membrane]. PE (1-16:1, 2-18:1) diacylglycerol (1-18:0, 2-16:1) acyltransferase, ER membrane (No1), encoded by LRO1 [YNR008W].
- triglyceride (1-18:0, 2-16:1, 3-18:1) [endoplasmic reticulum membrane] + 1-acylglycerophosphoethanolamine (18:0) [endoplasmic reticulum membrane] + 0.080221 holo_prot_P40345 [cytoplasm] → diglyceride (1-18:0, 2-16:1) [endoplasmic reticulum membrane] + phosphatidylethanolamine (1-18:0, 2-18:1) [endoplasmic reticulum membrane]. PE (1-18:0, 2-18:1) diacylglycerol (1-18:0, 2-16:1) acyltransferase, ER membrane (reversible) (No1), encoded by LRO1 [YNR008W].
- diglyceride (1-18:0, 2-16:1) [endoplasmic reticulum membrane] + phosphatidylethanolamine (1-18:0, 2-18:1) [endoplasmic reticulum membrane] + 0.080221 holo_prot_P40345 [cytoplasm] → triglyceride (1-18:0, 2-16:1, 3-18:1) [endoplasmic reticulum membrane] + 1-acylglycerophosphoethanolamine (18:0) [endoplasmic reticulum membrane]. PE (1-18:0, 2-18:1) diacylglycerol (1-18:0, 2-16:1) acyltransferase, ER membrane (No1), encoded by LRO1 [YNR008W].
- triglyceride (1-18:0, 2-16:1, 3-18:1) [endoplasmic reticulum membrane] + 1-acylglycerophosphoethanolamine (18:1) [endoplasmic reticulum membrane] + 0.080221 holo_prot_P40345 [cytoplasm] → diglyceride (1-18:0, 2-16:1) [endoplasmic reticulum membrane] + phosphatidylethanolamine (1-18:1, 2-18:1) [endoplasmic reticulum membrane]. PE (1-18:1, 2-18:1) diacylglycerol (1-18:0, 2-16:1) acyltransferase, ER membrane (reversible) (No1), encoded by LRO1 [YNR008W].
- diglyceride (1-18:0, 2-16:1) [endoplasmic reticulum membrane] + phosphatidylethanolamine (1-18:1, 2-18:1) [endoplasmic reticulum membrane] + 0.080221 holo_prot_P40345 [cytoplasm] → triglyceride (1-18:0, 2-16:1, 3-18:1) [endoplasmic reticulum membrane] + 1-acylglycerophosphoethanolamine (18:1) [endoplasmic reticulum membrane]. PE (1-18:1, 2-18:1) diacylglycerol (1-18:0, 2-16:1) acyltransferase, ER membrane (No1), encoded by LRO1 [YNR008W].
- triglyceride (1-18:0, 2-16:1, 3-18:1) [endoplasmic reticulum membrane] + 1-acylglycerophosphocholine (16:0) [endoplasmic reticulum membrane] + 0.080221 holo_prot_P40345 [cytoplasm] → diglyceride (1-18:0, 2-16:1) [endoplasmic reticulum membrane] + phosphatidylcholine (1-16:0, 2-18:1) [endoplasmic reticulum membrane]. PC (1-16:0, 2-18:1) diacylglycerol (1-18:0, 2-16:1) acyltransferase, ER membrane (reversible) (No1), encoded by LRO1 [YNR008W].
- diglyceride (1-18:0, 2-16:1) [endoplasmic reticulum membrane] + phosphatidylcholine (1-16:0, 2-16:1) [endoplasmic reticulum membrane] + 0.080221 holo_prot_P40345 [cytoplasm] → triglyceride (1-18:0, 2-16:1, 3-16:1) [endoplasmic reticulum membrane] + 1-acylglycerophosphocholine (16:0) [endoplasmic reticulum membrane]. PC (1-16:0, 2-16:1) diacylglycerol (1-18:0, 2-16:1) acyltransferase, ER membrane (No1), encoded by LRO1 [YNR008W].
- triglyceride (1-18:0, 2-16:1, 3-16:1) [endoplasmic reticulum membrane] + 1-acylglycerophosphocholine (18:0) [endoplasmic reticulum membrane] + 0.080221 holo_prot_P40345 [cytoplasm] → diglyceride (1-18:0, 2-16:1) [endoplasmic reticulum membrane] + phosphatidylcholine (1-18:0, 2-16:1) [endoplasmic reticulum membrane]. PC (1-18:0, 2-16:1) diacylglycerol (1-18:0, 2-16:1) acyltransferase, ER membrane (reversible) (No1), encoded by LRO1 [YNR008W].
- diglyceride (1-18:0, 2-16:1) [endoplasmic reticulum membrane] + phosphatidylcholine (1-16:1, 2-16:1) [endoplasmic reticulum membrane] + 0.080221 holo_prot_P40345 [cytoplasm] → triglyceride (1-18:0, 2-16:1, 3-16:1) [endoplasmic reticulum membrane] + 1-acylglycerophosphocholine (16:1) [endoplasmic reticulum membrane]. PC (1-16:1, 2-16:1) diacylglycerol (1-18:0, 2-16:1) acyltransferase, ER membrane (No1), encoded by LRO1 [YNR008W].
- triglyceride (1-18:0, 2-16:1, 3-16:1) [endoplasmic reticulum membrane] + 1-acylglycerophosphocholine (18:1) [endoplasmic reticulum membrane] + 0.080221 holo_prot_P40345 [cytoplasm] → diglyceride (1-18:0, 2-16:1) [endoplasmic reticulum membrane] + phosphatidylcholine (1-18:1, 2-16:1) [endoplasmic reticulum membrane]. PC (1-18:1, 2-16:1) diacylglycerol (1-18:0, 2-16:1) acyltransferase, ER membrane (reversible) (No1), encoded by LRO1 [YNR008W].
- diglyceride (1-18:0, 2-16:1) [endoplasmic reticulum membrane] + phosphatidylcholine (1-18:0, 2-16:1) [endoplasmic reticulum membrane] + 0.080221 holo_prot_P40345 [cytoplasm] → triglyceride (1-18:0, 2-16:1, 3-16:1) [endoplasmic reticulum membrane] + 1-acylglycerophosphocholine (18:0) [endoplasmic reticulum membrane]. PC (1-18:0, 2-16:1) diacylglycerol (1-18:0, 2-16:1) acyltransferase, ER membrane (No1), encoded by LRO1 [YNR008W].
- triglyceride (1-18:0, 2-16:1, 3-18:1) [endoplasmic reticulum membrane] + 1-acylglycerophosphocholine (18:0) [endoplasmic reticulum membrane] + 0.080221 holo_prot_P40345 [cytoplasm] → diglyceride (1-18:0, 2-16:1) [endoplasmic reticulum membrane] + phosphatidylcholine (1-18:0, 2-18:1) [endoplasmic reticulum membrane]. PC (1-18:0, 2-18:1) diacylglycerol (1-18:0, 2-16:1) acyltransferase, ER membrane (reversible) (No1), encoded by LRO1 [YNR008W].
- diglyceride (1-18:0, 2-16:1) [endoplasmic reticulum membrane] + phosphatidylcholine (1-18:1, 2-16:1) [endoplasmic reticulum membrane] + 0.080221 holo_prot_P40345 [cytoplasm] → triglyceride (1-18:0, 2-16:1, 3-16:1) [endoplasmic reticulum membrane] + 1-acylglycerophosphocholine (18:1) [endoplasmic reticulum membrane]. PC (1-18:1, 2-16:1) diacylglycerol (1-18:0, 2-16:1) acyltransferase, ER membrane (No1), encoded by LRO1 [YNR008W].
- triglyceride (1-18:0, 2-16:1, 3-18:1) [endoplasmic reticulum membrane] + 1-acylglycerophosphocholine (18:1) [endoplasmic reticulum membrane] + 0.080221 holo_prot_P40345 [cytoplasm] → diglyceride (1-18:0, 2-16:1) [endoplasmic reticulum membrane] + phosphatidylcholine (1-18:1, 2-18:1) [endoplasmic reticulum membrane]. PC (1-18:1, 2-18:1) diacylglycerol (1-18:0, 2-16:1) acyltransferase, ER membrane (reversible) (No1), encoded by LRO1 [YNR008W].
- diglyceride (1-18:0, 2-16:1) [endoplasmic reticulum membrane] + phosphatidylcholine (1-16:0, 2-18:1) [endoplasmic reticulum membrane] + 0.080221 holo_prot_P40345 [cytoplasm] → triglyceride (1-18:0, 2-16:1, 3-18:1) [endoplasmic reticulum membrane] + 1-acylglycerophosphocholine (16:0) [endoplasmic reticulum membrane]. PC (1-16:0, 2-18:1) diacylglycerol (1-18:0, 2-16:1) acyltransferase, ER membrane (No1), encoded by LRO1 [YNR008W].
- triglyceride (1-18:0, 2-16:1, 3-18:1) [endoplasmic reticulum membrane] + 1-acylglycerophosphocholine (16:1) [endoplasmic reticulum membrane] + 0.080221 holo_prot_P40345 [cytoplasm] → diglyceride (1-18:0, 2-16:1) [endoplasmic reticulum membrane] + phosphatidylcholine (1-16:1, 2-18:1) [endoplasmic reticulum membrane]. PC (1-16:1, 2-18:1) diacylglycerol (1-18:0, 2-16:1) acyltransferase, ER membrane (reversible) (No1), encoded by LRO1 [YNR008W].
- diglyceride (1-18:0, 2-16:1) [endoplasmic reticulum membrane] + phosphatidylcholine (1-16:1, 2-18:1) [endoplasmic reticulum membrane] + 0.080221 holo_prot_P40345 [cytoplasm] → triglyceride (1-18:0, 2-16:1, 3-18:1) [endoplasmic reticulum membrane] + 1-acylglycerophosphocholine (16:1) [endoplasmic reticulum membrane]. PC (1-16:1, 2-18:1) diacylglycerol (1-18:0, 2-16:1) acyltransferase, ER membrane (No1), encoded by LRO1 [YNR008W].
- triglyceride (1-18:1, 2-16:1, 3-16:1) [endoplasmic reticulum membrane] + 1-acylglycerophosphocholine (16:1) [endoplasmic reticulum membrane] + 0.080221 holo_prot_P40345 [cytoplasm] → diglyceride (1-18:1, 2-16:1) [endoplasmic reticulum membrane] + phosphatidylcholine (1-16:1, 2-16:1) [endoplasmic reticulum membrane]. PC (1-16:1, 2-16:1) diacylglycerol (1-18:1, 2-16:1) acyltransferase, ER membrane (reversible) (No1), encoded by LRO1 [YNR008W].
- palmitoyl-CoA + diglyceride (1-18:1, 2-16:1) → pmet_r_2374 in the endoplasmic reticulum membrane. diacylglycerol acyltransferase (1-18:1, 2-16:1, 3-16:0), ER membrane (arm), encoded by ARE1 [YCR048W] or ARE2 [YNR019W] or DGA1 [YOR245C].
- 2.69e-08 holo_prot_P25628 [cytoplasm] + pmet_r_2374 [endoplasmic reticulum membrane] → CoA [endoplasmic reticulum membrane] + triglyceride (1-18:1, 2-16:1, 3-16:0) [endoplasmic reticulum membrane]. diacylglycerol acyltransferase (1-18:1, 2-16:1, 3-16:0), ER membrane (No1), encoded by ARE1 [YCR048W].
- 2.69e-08 holo_prot_P53629 [cytoplasm] + pmet_r_2374 [endoplasmic reticulum membrane] → CoA [endoplasmic reticulum membrane] + triglyceride (1-18:1, 2-16:1, 3-16:0) [endoplasmic reticulum membrane]. diacylglycerol acyltransferase (1-18:1, 2-16:1, 3-16:0), ER membrane (No2), encoded by ARE2 [YNR019W].
- 0.00030193 holo_prot_Q08650 [cytoplasm] + pmet_r_2374 [endoplasmic reticulum membrane] → CoA [endoplasmic reticulum membrane] + triglyceride (1-18:1, 2-16:1, 3-16:0) [endoplasmic reticulum membrane]. diacylglycerol acyltransferase (1-18:1, 2-16:1, 3-16:0), ER membrane (No3), encoded by DGA1 [YOR245C].
- palmitoleoyl-CoA(4-) + diglyceride (1-18:1, 2-16:1) → pmet_r_2382 in the endoplasmic reticulum membrane. diacylglycerol acyltransferase (1-18:1, 2-16:1, 3-16:1), ER membrane (arm), encoded by ARE1 [YCR048W] or ARE2 [YNR019W] or DGA1 [YOR245C].
- 2.69e-08 holo_prot_P25628 [cytoplasm] + pmet_r_2382 [endoplasmic reticulum membrane] → CoA [endoplasmic reticulum membrane] + triglyceride (1-18:1, 2-16:1, 3-16:1) [endoplasmic reticulum membrane]. diacylglycerol acyltransferase (1-18:1, 2-16:1, 3-16:1), ER membrane (No1), encoded by ARE1 [YCR048W].
- triglyceride (1-18:1, 2-16:1, 3-16:1) [endoplasmic reticulum membrane] + 1-acylglycerophosphoethanolamine (16:0) [endoplasmic reticulum membrane] + 0.080221 holo_prot_P40345 [cytoplasm] → diglyceride (1-18:1, 2-16:1) [endoplasmic reticulum membrane] + phosphatidylethanolamine (1-16:0, 2-16:1) [endoplasmic reticulum membrane]. PE (1-16:0, 2-16:1) diacylglycerol (1-18:1, 2-16:1) acyltransferase, ER membrane (reversible) (No1), encoded by LRO1 [YNR008W].
- stearoyl-CoA + diglyceride (1-18:1, 2-16:1) → pmet_r_2390 in the endoplasmic reticulum membrane. diacylglycerol acyltransferase (1-18:1, 2-16:1, 3-18:0), ER membrane (arm), encoded by ARE1 [YCR048W] or ARE2 [YNR019W] or DGA1 [YOR245C].
- 2.69e-08 holo_prot_P25628 [cytoplasm] + pmet_r_2390 [endoplasmic reticulum membrane] → CoA [endoplasmic reticulum membrane] + triglyceride (1-18:1, 2-16:1, 3-18:0) [endoplasmic reticulum membrane]. diacylglycerol acyltransferase (1-18:1, 2-16:1, 3-18:0), ER membrane (No1), encoded by ARE1 [YCR048W].
- 2.69e-08 holo_prot_P53629 [cytoplasm] + pmet_r_2390 [endoplasmic reticulum membrane] → CoA [endoplasmic reticulum membrane] + triglyceride (1-18:1, 2-16:1, 3-18:0) [endoplasmic reticulum membrane]. diacylglycerol acyltransferase (1-18:1, 2-16:1, 3-18:0), ER membrane (No2), encoded by ARE2 [YNR019W].
- 0.00030193 holo_prot_Q08650 [cytoplasm] + pmet_r_2390 [endoplasmic reticulum membrane] → CoA [endoplasmic reticulum membrane] + triglyceride (1-18:1, 2-16:1, 3-18:0) [endoplasmic reticulum membrane]. diacylglycerol acyltransferase (1-18:1, 2-16:1, 3-18:0), ER membrane (No3), encoded by DGA1 [YOR245C].
- oleoyl-CoA + diglyceride (1-18:1, 2-16:1) → pmet_r_2398 in the endoplasmic reticulum membrane. diacylglycerol acyltransferase (1-18:1, 2-16:1, 3-18:1), ER membrane (arm), encoded by ARE1 [YCR048W] or ARE2 [YNR019W] or DGA1 [YOR245C].
- 2.69e-08 holo_prot_P25628 [cytoplasm] + pmet_r_2398 [endoplasmic reticulum membrane] → CoA [endoplasmic reticulum membrane] + triglyceride (1-18:1, 2-16:1, 3-18:1) [endoplasmic reticulum membrane]. diacylglycerol acyltransferase (1-18:1, 2-16:1, 3-18:1), ER membrane (No1), encoded by ARE1 [YCR048W].
- triglyceride (1-18:1, 2-16:1, 3-18:1) [endoplasmic reticulum membrane] + 1-acylglycerophosphoethanolamine (16:0) [endoplasmic reticulum membrane] + 0.080221 holo_prot_P40345 [cytoplasm] → diglyceride (1-18:1, 2-16:1) [endoplasmic reticulum membrane] + phosphatidylethanolamine (1-16:0, 2-18:1) [endoplasmic reticulum membrane]. PE (1-16:0, 2-18:1) diacylglycerol (1-18:1, 2-16:1) acyltransferase, ER membrane (reversible) (No1), encoded by LRO1 [YNR008W].
- diglyceride (1-18:1, 2-16:1) [endoplasmic reticulum membrane] + phosphatidylethanolamine (1-16:0, 2-16:1) [endoplasmic reticulum membrane] + 0.080221 holo_prot_P40345 [cytoplasm] → triglyceride (1-18:1, 2-16:1, 3-16:1) [endoplasmic reticulum membrane] + 1-acylglycerophosphoethanolamine (16:0) [endoplasmic reticulum membrane]. PE (1-16:0, 2-16:1) diacylglycerol (1-18:1, 2-16:1) acyltransferase, ER membrane (No1), encoded by LRO1 [YNR008W].
- triglyceride (1-18:1, 2-16:1, 3-16:1) [endoplasmic reticulum membrane] + 1-acylglycerophosphoethanolamine (16:1) [endoplasmic reticulum membrane] + 0.080221 holo_prot_P40345 [cytoplasm] → diglyceride (1-18:1, 2-16:1) [endoplasmic reticulum membrane] + phosphatidylethanolamine (1-16:1, 2-16:1) [endoplasmic reticulum membrane]. PE (1-16:1, 2-16:1) diacylglycerol (1-18:1, 2-16:1) acyltransferase, ER membrane (reversible) (No1), encoded by LRO1 [YNR008W].
- diglyceride (1-18:1, 2-16:1) [endoplasmic reticulum membrane] + phosphatidylethanolamine (1-16:1, 2-16:1) [endoplasmic reticulum membrane] + 0.080221 holo_prot_P40345 [cytoplasm] → triglyceride (1-18:1, 2-16:1, 3-16:1) [endoplasmic reticulum membrane] + 1-acylglycerophosphoethanolamine (16:1) [endoplasmic reticulum membrane]. PE (1-16:1, 2-16:1) diacylglycerol (1-18:1, 2-16:1) acyltransferase, ER membrane (No1), encoded by LRO1 [YNR008W].
- triglyceride (1-18:1, 2-16:1, 3-16:1) [endoplasmic reticulum membrane] + 1-acylglycerophosphoethanolamine (18:0) [endoplasmic reticulum membrane] + 0.080221 holo_prot_P40345 [cytoplasm] → diglyceride (1-18:1, 2-16:1) [endoplasmic reticulum membrane] + phosphatidylethanolamine (1-18:0, 2-16:1) [endoplasmic reticulum membrane]. PE (1-18:0, 2-16:1) diacylglycerol (1-18:1, 2-16:1) acyltransferase, ER membrane (reversible) (No1), encoded by LRO1 [YNR008W].
- diglyceride (1-18:1, 2-16:1) [endoplasmic reticulum membrane] + phosphatidylethanolamine (1-18:0, 2-16:1) [endoplasmic reticulum membrane] + 0.080221 holo_prot_P40345 [cytoplasm] → triglyceride (1-18:1, 2-16:1, 3-16:1) [endoplasmic reticulum membrane] + 1-acylglycerophosphoethanolamine (18:0) [endoplasmic reticulum membrane]. PE (1-18:0, 2-16:1) diacylglycerol (1-18:1, 2-16:1) acyltransferase, ER membrane (No1), encoded by LRO1 [YNR008W].
- triglyceride (1-18:1, 2-16:1, 3-16:1) [endoplasmic reticulum membrane] + 1-acylglycerophosphoethanolamine (18:1) [endoplasmic reticulum membrane] + 0.080221 holo_prot_P40345 [cytoplasm] → diglyceride (1-18:1, 2-16:1) [endoplasmic reticulum membrane] + phosphatidylethanolamine (1-18:1, 2-16:1) [endoplasmic reticulum membrane]. PE (1-18:1, 2-16:1) diacylglycerol (1-18:1, 2-16:1) acyltransferase, ER membrane (reversible) (No1), encoded by LRO1 [YNR008W].
- diglyceride (1-18:1, 2-16:1) [endoplasmic reticulum membrane] + phosphatidylethanolamine (1-18:1, 2-16:1) [endoplasmic reticulum membrane] + 0.080221 holo_prot_P40345 [cytoplasm] → triglyceride (1-18:1, 2-16:1, 3-16:1) [endoplasmic reticulum membrane] + 1-acylglycerophosphoethanolamine (18:1) [endoplasmic reticulum membrane]. PE (1-18:1, 2-16:1) diacylglycerol (1-18:1, 2-16:1) acyltransferase, ER membrane (No1), encoded by LRO1 [YNR008W].
- triglyceride (1-18:1, 2-16:1, 3-16:1) [endoplasmic reticulum membrane] + 1-acylglycerophosphocholine (16:0) [endoplasmic reticulum membrane] + 0.080221 holo_prot_P40345 [cytoplasm] → diglyceride (1-18:1, 2-16:1) [endoplasmic reticulum membrane] + phosphatidylcholine (1-16:0, 2-16:1) [endoplasmic reticulum membrane]. PC (1-16:0, 2-16:1) diacylglycerol (1-18:1, 2-16:1) acyltransferase, ER membrane (reversible) (No1), encoded by LRO1 [YNR008W].
- diglyceride (1-18:1, 2-16:1) [endoplasmic reticulum membrane] + phosphatidylethanolamine (1-16:0, 2-18:1) [endoplasmic reticulum membrane] + 0.080221 holo_prot_P40345 [cytoplasm] → triglyceride (1-18:1, 2-16:1, 3-18:1) [endoplasmic reticulum membrane] + 1-acylglycerophosphoethanolamine (16:0) [endoplasmic reticulum membrane]. PE (1-16:0, 2-18:1) diacylglycerol (1-18:1, 2-16:1) acyltransferase, ER membrane (No1), encoded by LRO1 [YNR008W].
- triglyceride (1-18:1, 2-16:1, 3-18:1) [endoplasmic reticulum membrane] + 1-acylglycerophosphoethanolamine (16:1) [endoplasmic reticulum membrane] + 0.080221 holo_prot_P40345 [cytoplasm] → diglyceride (1-18:1, 2-16:1) [endoplasmic reticulum membrane] + phosphatidylethanolamine (1-16:1, 2-18:1) [endoplasmic reticulum membrane]. PE (1-16:1, 2-18:1) diacylglycerol (1-18:1, 2-16:1) acyltransferase, ER membrane (reversible) (No1), encoded by LRO1 [YNR008W].
- diglyceride (1-18:1, 2-16:1) [endoplasmic reticulum membrane] + phosphatidylethanolamine (1-16:1, 2-18:1) [endoplasmic reticulum membrane] + 0.080221 holo_prot_P40345 [cytoplasm] → triglyceride (1-18:1, 2-16:1, 3-18:1) [endoplasmic reticulum membrane] + 1-acylglycerophosphoethanolamine (16:1) [endoplasmic reticulum membrane]. PE (1-16:1, 2-18:1) diacylglycerol (1-18:1, 2-16:1) acyltransferase, ER membrane (No1), encoded by LRO1 [YNR008W].
- triglyceride (1-18:1, 2-16:1, 3-18:1) [endoplasmic reticulum membrane] + 1-acylglycerophosphoethanolamine (18:0) [endoplasmic reticulum membrane] + 0.080221 holo_prot_P40345 [cytoplasm] → diglyceride (1-18:1, 2-16:1) [endoplasmic reticulum membrane] + phosphatidylethanolamine (1-18:0, 2-18:1) [endoplasmic reticulum membrane]. PE (1-18:0, 2-18:1) diacylglycerol (1-18:1, 2-16:1) acyltransferase, ER membrane (reversible) (No1), encoded by LRO1 [YNR008W].
- diglyceride (1-18:1, 2-16:1) [endoplasmic reticulum membrane] + phosphatidylethanolamine (1-18:0, 2-18:1) [endoplasmic reticulum membrane] + 0.080221 holo_prot_P40345 [cytoplasm] → triglyceride (1-18:1, 2-16:1, 3-18:1) [endoplasmic reticulum membrane] + 1-acylglycerophosphoethanolamine (18:0) [endoplasmic reticulum membrane]. PE (1-18:0, 2-18:1) diacylglycerol (1-18:1, 2-16:1) acyltransferase, ER membrane (No1), encoded by LRO1 [YNR008W].
- triglyceride (1-18:1, 2-16:1, 3-18:1) [endoplasmic reticulum membrane] + 1-acylglycerophosphoethanolamine (18:1) [endoplasmic reticulum membrane] + 0.080221 holo_prot_P40345 [cytoplasm] → diglyceride (1-18:1, 2-16:1) [endoplasmic reticulum membrane] + phosphatidylethanolamine (1-18:1, 2-18:1) [endoplasmic reticulum membrane]. PE (1-18:1, 2-18:1) diacylglycerol (1-18:1, 2-16:1) acyltransferase, ER membrane (reversible) (No1), encoded by LRO1 [YNR008W].
- diglyceride (1-18:1, 2-16:1) [endoplasmic reticulum membrane] + phosphatidylethanolamine (1-18:1, 2-18:1) [endoplasmic reticulum membrane] + 0.080221 holo_prot_P40345 [cytoplasm] → triglyceride (1-18:1, 2-16:1, 3-18:1) [endoplasmic reticulum membrane] + 1-acylglycerophosphoethanolamine (18:1) [endoplasmic reticulum membrane]. PE (1-18:1, 2-18:1) diacylglycerol (1-18:1, 2-16:1) acyltransferase, ER membrane (No1), encoded by LRO1 [YNR008W].
- triglyceride (1-18:1, 2-16:1, 3-18:1) [endoplasmic reticulum membrane] + 1-acylglycerophosphocholine (16:0) [endoplasmic reticulum membrane] + 0.080221 holo_prot_P40345 [cytoplasm] → diglyceride (1-18:1, 2-16:1) [endoplasmic reticulum membrane] + phosphatidylcholine (1-16:0, 2-18:1) [endoplasmic reticulum membrane]. PC (1-16:0, 2-18:1) diacylglycerol (1-18:1, 2-16:1) acyltransferase, ER membrane (reversible) (No1), encoded by LRO1 [YNR008W].
- diglyceride (1-18:1, 2-16:1) [endoplasmic reticulum membrane] + phosphatidylcholine (1-16:0, 2-16:1) [endoplasmic reticulum membrane] + 0.080221 holo_prot_P40345 [cytoplasm] → triglyceride (1-18:1, 2-16:1, 3-16:1) [endoplasmic reticulum membrane] + 1-acylglycerophosphocholine (16:0) [endoplasmic reticulum membrane]. PC (1-16:0, 2-16:1) diacylglycerol (1-18:1, 2-16:1) acyltransferase, ER membrane (No1), encoded by LRO1 [YNR008W].
- triglyceride (1-18:1, 2-16:1, 3-16:1) [endoplasmic reticulum membrane] + 1-acylglycerophosphocholine (18:0) [endoplasmic reticulum membrane] + 0.080221 holo_prot_P40345 [cytoplasm] → diglyceride (1-18:1, 2-16:1) [endoplasmic reticulum membrane] + phosphatidylcholine (1-18:0, 2-16:1) [endoplasmic reticulum membrane]. PC (1-18:0, 2-16:1) diacylglycerol (1-18:1, 2-16:1) acyltransferase, ER membrane (reversible) (No1), encoded by LRO1 [YNR008W].